Organism: Zea mays
Source: MapMan bin assignment (MapMan store resource 537)

Genes assigned to this bin (1):
- LOC114680592 (uncharacterized LOC114680592)

MapMan bin: RNA processing > organelle machinery > RNA modification > C-to-U RNA editing > PPR-type RNA editing factor activities > RNA editing factor (CRR2)
Identifier: 16.6.2.2.4.62
Parent bin: RNA processing > organelle machinery > RNA modification > C-to-U RNA editing > PPR-type RNA editing factor activities
